MapMan bin: Protein translocation > mitochondrion > outer mitochondrion membrane TOM translocation system > component Tom6
Species: Brassica napus
Database: MapMan bin assignment (PLAZA 5.0)
Identifier: 23.2.1.2
Parent bin: Protein translocation > mitochondrion > outer mitochondrion membrane TOM translocation system

Genes assigned to this bin (2):
- A08p03960
- C05p34630
